Pathway: Fatty acid elongation - Leishmania orientalis
KEGG pathway loi00062
Organism: Leishmania orientalis (Eukaryotes > Protists > Euglenozoa > Kinetoplasts)
Derived from the reference map by orthology, which does not show that the pathway is active here.
Class: Metabolism > Lipid metabolism

## Reactions
  3-Oxoacyl-CoA <=> (3S)-3-Hydroxyacyl-CoA. (3S)-3-Hydroxyacyl-CoA + NAD+ <=> 3-Oxoacyl-CoA + NADH + H+ (R01778, EC 1.1.1.35). Catalysed by 3-hydroxyacyl-CoA dehydrogenase: LSCM4_00115 (92356139).
  (3S)-3-Hydroxyacyl-CoA <=> trans-2,3-Dehydroacyl-CoA. (3S)-3-Hydroxyacyl-CoA <=> trans-2,3-Dehydroacyl-CoA + H2O (R02685, EC 4.2.1.17). Catalysed by enoyl-CoA hydratase: LSCM4_03676 (92359606).
  3-Oxohexanoyl-CoA <=> (S)-Hydroxyhexanoyl-CoA. (S)-Hydroxyhexanoyl-CoA + NAD+ <=> 3-Oxohexanoyl-CoA + NADH + H+ (R04748, EC 1.1.1.35). Catalysed by 3-hydroxyacyl-CoA dehydrogenase: LSCM4_00115.
  (S)-Hydroxyhexanoyl-CoA <=> trans-Hex-2-enoyl-CoA. (S)-Hydroxyhexanoyl-CoA <=> trans-Hex-2-enoyl-CoA + H2O (R04749, EC 4.2.1.17). Catalysed by enoyl-CoA hydratase: LSCM4_03676.
  3-Oxooctanoyl-CoA <=> (S)-3-Hydroxyoctanoyl-CoA. (S)-3-Hydroxyoctanoyl-CoA + NAD+ <=> 3-Oxooctanoyl-CoA + NADH + H+ (R04745, EC 1.1.1.35). Catalysed by 3-hydroxyacyl-CoA dehydrogenase: LSCM4_00115.
  (S)-3-Hydroxyoctanoyl-CoA <=> trans-Oct-2-enoyl-CoA. (S)-3-Hydroxyoctanoyl-CoA <=> trans-Oct-2-enoyl-CoA + H2O (R04746, EC 4.2.1.17). Catalysed by enoyl-CoA hydratase: LSCM4_03676.
  3-Oxodecanoyl-CoA <=> (S)-Hydroxydecanoyl-CoA. (S)-Hydroxydecanoyl-CoA + NAD+ <=> 3-Oxodecanoyl-CoA + NADH + H+ (R04743, EC 1.1.1.35). Catalysed by 3-hydroxyacyl-CoA dehydrogenase: LSCM4_00115.
  (S)-Hydroxydecanoyl-CoA <=> trans-Dec-2-enoyl-CoA. (S)-Hydroxydecanoyl-CoA <=> trans-Dec-2-enoyl-CoA + H2O (R04744, EC 4.2.1.17). Catalysed by enoyl-CoA hydratase: LSCM4_03676.
  3-Oxododecanoyl-CoA <=> (S)-3-Hydroxydodecanoyl-CoA. (S)-3-Hydroxydodecanoyl-CoA + NAD+ <=> 3-Oxododecanoyl-CoA + NADH + H+ (R04741, EC 1.1.1.35). Catalysed by 3-hydroxyacyl-CoA dehydrogenase: LSCM4_00115.
  (S)-3-Hydroxydodecanoyl-CoA <=> 2-trans-Dodecenoyl-CoA. (S)-3-Hydroxydodecanoyl-CoA <=> 2-trans-Dodecenoyl-CoA + H2O (R04170, EC 4.2.1.17). Catalysed by enoyl-CoA hydratase: LSCM4_03676.
  3-Oxotetradecanoyl-CoA <=> (S)-3-Hydroxytetradecanoyl-CoA. (S)-3-Hydroxytetradecanoyl-CoA + NAD+ <=> 3-Oxotetradecanoyl-CoA + NADH (R04739, EC 1.1.1.35). Catalysed by 3-hydroxyacyl-CoA dehydrogenase: LSCM4_00115.
  (S)-3-Hydroxytetradecanoyl-CoA <=> trans-Tetradec-2-enoyl-CoA. (S)-3-Hydroxytetradecanoyl-CoA <=> trans-Tetradec-2-enoyl-CoA + H2O (R04740, EC 4.2.1.17). Catalysed by enoyl-CoA hydratase: LSCM4_03676.
  3-Oxopalmitoyl-CoA <=> (S)-3-Hydroxyhexadecanoyl-CoA. (S)-3-Hydroxyhexadecanoyl-CoA + NAD+ <=> 3-Oxopalmitoyl-CoA + NADH + H+ (R04737, EC 1.1.1.35). Catalysed by 3-hydroxyacyl-CoA dehydrogenase: LSCM4_00115.
  (S)-3-Hydroxyhexadecanoyl-CoA <=> trans-Hexadec-2-enoyl-CoA. (S)-3-Hydroxyhexadecanoyl-CoA <=> trans-Hexadec-2-enoyl-CoA + H2O (R04738, EC 4.2.1.17). Catalysed by enoyl-CoA hydratase: LSCM4_03676.
  Malonyl-CoA + Very-long-chain acyl-CoA => Very-long-chain 3-oxoacyl-CoA. Very-long-chain acyl-CoA + Malonyl-CoA <=> Very-long-chain 3-oxoacyl-CoA + CO2 + CoA (R10825, EC 2.3.1.199). Catalysed by elongation of very long chain fatty acids protein 6: LSCM4_04892 (92360803); elongation of very long chain fatty acids protein 4: LSCM4_02788 (92358742).
  Very-long-chain 3-oxoacyl-CoA => Very-long-chain (3R)-3-hydroxyacyl-CoA. Very-long-chain (3R)-3-hydroxyacyl-CoA + NADP+ <=> Very-long-chain 3-oxoacyl-CoA + NADPH + H+ (R10826, EC 1.1.1.330). Catalysed by 17beta-estradiol 17-dehydrogenase / very-long-chain 3-oxoacyl-CoA reductase: LSCM4_00758 (92356766).
  Very-long-chain (3R)-3-hydroxyacyl-CoA => Very-long-chain trans-2,3-dehydroacyl-CoA. Very-long-chain (3R)-3-hydroxyacyl-CoA <=> Very-long-chain trans-2,3-dehydroacyl-CoA + H2O (R10827, EC 4.2.1.134). Catalysed by very-long-chain (3R)-3-hydroxyacyl-CoA dehydratase: LSCM4_08032 (92363842).
  Very-long-chain trans-2,3-dehydroacyl-CoA => Long-chain acyl-CoA. Very-long-chain acyl-CoA + NADP+ <=> Very-long-chain trans-2,3-dehydroacyl-CoA + NADPH + H+ (R10828, EC 1.3.1.93). Catalysed by very-long-chain enoyl-CoA reductase: LSCM4_04535 (92360453).

## Modules complete in this genome
  Fatty acid elongation in endoplasmic reticulum (M00415)
